Organism: Aaosphaeria arxii CBS 175.79. Proteins placed by automatic annotation (unreviewed entries).

Sub-pathway: L-threonine from L-aspartate
Step 3 of 5: homoserine dehydrogenase (EC 1.1.1.3). Genes: BU24DRAFT_391462 (A0A6A5XT79)
  L-homoserine + NADP(+) = L-aspartate 4-semialdehyde + NADPH + H(+) [RHEA:15761]
Step 4 of 5: homoserine kinase (EC 2.7.1.39). Genes: BU24DRAFT_425017 (A0A6A5XME6)
  L-homoserine + ATP = O-phospho-L-homoserine + ADP + H(+) [RHEA:13985]

Not placed at a step:
Other members. Genes: BU24DRAFT_341460 (A0A6A5Y0L4)

Pathway: L-threonine biosynthesis (amino-acid biosynthesis) in Aaosphaeria arxii CBS 175.79.
